EMBL GEMs Anoxybacillus tepidamans PS2: Exchange and demand reactions
Organism: Anoxybacillus tepidamans PS2
163 reactions.

Boundary reactions, extracellular space, both ways: (S)-Propane-1,2-diol; D-Glucose; H2O; 2-Dehydro-D-gluconate; H+; 2-Phosphoglycolate; L-Leucine; 3-Methylbutanoic acid; L-alanine-D-glutamate-meso-2,6-diaminoheptanedioate; 4-Hydroxybenzaldehyde; 4-Hydroxybenzoate; L-Alanine; Chloride; Dextrin; L Arabinitol; 4-Aminobutanoate; Acetoacetate; Acetaldehyde; N-Acetyl-D-glucosamine; Acetate; Choline; Phosphate; Riboflavin; R Acetoin; Ammonium; L-Malate; D-Alanyl-D-alanine; L-Cysteine; D-Alanine; L-Glutamine; Glycine; L-Serine; L-Threonine; L-Arginine; Allantoin; Cys-Gly; Maltose; Maltotriose; N-Acetyl-D-glucosamine(anhydrous)N-Acetylmuramic acid; Fe3+; L-Lysine; Ornithine; L-Aspartate; L-Phenylalanine; Potassium; L-Proline; Beta-Alanine; Cellobiose; Methanol; Alpha Methyl D glucoside; Beta Methylglucoside; Butyrate (n-C4:0); Benzaldehyde; Benzoate; Calcium; 1,5-Diaminopentane; Catechol; Choline sulfate; Citrate; Magnesium; Mn2+; Co2+; Zinc; Succinate; Formate; Oxalate; CO2; Cu2+; O2; L-Glutamate; Decanoate (n-C10:0); Deoxycytidine; 2-Dehydro-3-deoxy-D-gluconate; Deoxyribose; D-Serine; D-Galacturonate; Ethanolamine; Ethanol; H2; Fe2+; D-Fructose; Fumarate; D-Galactose; D-Glucosamine; Reduced glutathione; D Gluconate; D-Glucuronate; Glycolate; Glycerol; Oxidized glutathione; Hydrogen peroxide; Guanine; Hydrogen sulfide; Protoheme; L-Histidine; 4-Hydroxyphenylacetate; Hypoxanthine; Hexanoate (n-C6:0); Taurine; Indole 3 acetaldehyde; L-Isoleucine; Indole; Lactose; L-alanine-L-glutamate; L-Lactate; Maltoheptaose; D-Mannose; Two linked disacharide pentapeptide murein units (uncrosslinked, middle of chain); Two disacharide linked murein units, pentapeptide crosslinked tetrapeptide (A2pm->D-ala) (middle of chain); Two disacharide linked murein units, pentapeptide corsslinked tripeptide (A2pm->A2pm) (middle of chain); Three linked disacharide pentapeptide murein units (uncrosslinked, middle of chain); Three disacharide linked murein units (pentapeptide crosslinked tetrapeptide (A2pm->D-ala) tetrapeptide corsslinked tetrapeptide (A2pm->D-ala)) (middle of chain); Two disacharide linked murein units, tetrapeptide corsslinked tetrapeptide (A2pm->D-ala) (middle of chain); Three disacharide linked murein units (tetrapeptide crosslinked tetrapeptide (A2pm->D-ala) & tetrapeptide corsslinked tetrapeptide (A2pm->D-ala)) (middle of chain); Two linked disacharide pentapeptide and tetrapeptide murein units (uncrosslinked, middle of chain); Two linked disacharide tetrapeptide murein units (uncrosslinked, middle of chain); Two linked disacharide tetrapeptide and tripeptide murein units (uncrosslinked, middle of chain); Two linked disacharide pentapeptide and tripeptide murein units (uncrosslinked, middle of chain); Melibiose; L-Methionine; L Methionine S oxide; L methionine R oxide; D-Mannitol; Molybdate; Undecaprenyl-diphospho-N-acetylmuramoyl-(N-acetylglucosamine)-L-ala-D-glu-meso-2,6-diaminopimeloyl-D-ala-D-ala; Undecaprenyl diphosphate; Methanesulfonate; Nitrite; Nitrate; Nitric oxide; Octanoate (n-C8:0); L Ornithine; Orotate; Phenylacetic acid; (R)-Pantothenate; Propionate (n-C3:0); L-Prolinylglycine; Putrescine; Pullulan (n=1200 repeat units, alpha-1,4 and alph-1,6 bounds); Pyruvate; Sulfate; Urate; L-Tryptophan; L-Tyrosine; L-Valine; Raffinose; Spermidine; Urea; D-Ribose; Sulfur.

Boundary reactions, extracellular space, both ways: Sucrose; Thiamin; Thymine; Toluene; Trehalose; Undecaprenyl phosphate; Uracil; Xanthine; D-Xylose.

Boundary reactions, cytosol, leaves the system: 4-Hydroxy-benzyl alcohol; Bis-molybdopterin guanine dinucleotide; 4-hydroxy-5-methyl-3(2H)-furanone; Siroheme.